L-threonine biosynthesis in Lysobacter enzymogenes

Class: Amino-acid biosynthesis. Proteins placed by automatic annotation (unreviewed entries).

Sub-pathway: L-threonine from L-aspartate
Step 1 of 5: aspartate kinase (EC 2.7.2.4); homoserine dehydrogenase (EC 1.1.1.3). Genes: GLE_0829 (A0A0S2DCE2)
  L-aspartate + ATP = 4-phospho-L-aspartate + ADP [RHEA:23776]
  L-homoserine + NAD(+) = L-aspartate 4-semialdehyde + NADH + H(+) [RHEA:15757]
  L-homoserine + NADP(+) = L-aspartate 4-semialdehyde + NADPH + H(+) [RHEA:15761]
Step 2 of 5: aspartate-semialdehyde dehydrogenase (EC 1.2.1.11). Genes: asd (GLE_2142, A0A0S2DFV8)
  L-aspartate 4-semialdehyde + phosphate + NADP(+) = 4-phospho-L-aspartate + NADPH + H(+) [RHEA:24284]
Step 3 of 5: homoserine dehydrogenase (EC 1.1.1.3). Genes: GLE_1124 (A0A0S2DD53)
  L-homoserine + NAD(+) = L-aspartate 4-semialdehyde + NADH + H(+) [RHEA:15757]
  L-homoserine + NADP(+) = L-aspartate 4-semialdehyde + NADPH + H(+) [RHEA:15761]
Step 4 of 5: homoserine kinase (EC 2.7.1.39). Genes: thrB (GLE_0828, A0A0S2DCF8)
  L-homoserine + ATP = O-phospho-L-homoserine + ADP + H(+) [RHEA:13985]

Not placed at a step:
Other members. Genes: lysA (GLE_3732, A0A0S2DKM1)
